MapMan bin: DNA damage response > homologous recombination repair (HR) > repair factor (MDC1)
Species: Pisum sativum
Database: MapMan bin assignment (PLAZA 5.0)
Identifier: 14.3.5
Parent bin: DNA damage response > homologous recombination repair (HR)

Genes assigned to this bin (2):
- Psat1g186720
- Psat3g024920
